Organism: Borreliella valaisiana VS116. Proteins placed by automatic annotation (unreviewed entries).

Other members. Genes: efp (BVAVS116_0214, D6RX58)

Pathway: polypeptide chain elongation (protein biosynthesis) in Borreliella valaisiana VS116.
